Organism: Adlercreutzia caecimuris B7. Proteins placed by automatic annotation (unreviewed entries).

Sub-pathway: nicotinate D-ribonucleotide from nicotinate
Step 1 of 1: nicotinate phosphoribosyltransferase (EC 6.3.4.21). Genes: C811_00880 (R9KYJ9)
  5-phospho-alpha-D-ribose 1-diphosphate + nicotinate + ATP + H2O = nicotinate beta-D-ribonucleotide + ADP + phosphate + diphosphate [RHEA:36163]

Sub-pathway: deamido-NAD(+) from nicotinate D-ribonucleotide
Step 1 of 1: nicotinate-nucleotide adenylyltransferase (EC 2.7.7.18); bis(5'-nucleosyl)-tetraphosphatase (symmetrical) (EC 3.6.1.41). Genes: nadD (C811_00823, R9KY15)
  nicotinate beta-D-ribonucleotide + ATP + H(+) = deamido-NAD(+) + diphosphate [RHEA:22860]
  P(1),P(4)-bis(5'-adenosyl) tetraphosphate + H2O = 2 ADP + 2 H(+) [RHEA:24252]

Sub-pathway: NAD(+) from deamido-NAD(+) (ammonia route)
Step 1 of 1: NAD(+) synthase (EC 6.3.1.5). Genes: C811_01117 (R9KWV3)
  deamido-NAD(+) + NH4(+) + ATP = AMP + diphosphate + NAD(+) + H(+) [RHEA:21188]

Pathway: NAD(+) biosynthesis (cofactor biosynthesis) in Adlercreutzia caecimuris B7.
